Rap1 signaling pathway - Myotis lucifugus (little brown bat)
KEGG pathway mlf04015
Organism: Myotis lucifugus (little brown bat) (Eukaryotes > Animals > Mammals > Chiroptera)
The steps and any description are KEGG's general ones. This genome's genes are matched to them by orthology.
Class: Environmental Information Processing > Signal transduction

Interactions and regulation (reference wiring, genes placed by orthology):
DRD2/CNR1 activates GNAI2 group (GNAI2, GNAI3, 102429580 [GNAI], 102438598 [GNAO]).
Calcium cation binds CALML4 group (CALML4, CALM2, CALM1, 102417912 [CALM], 102419493 [CALM], 102419808 [CALM], 102440407 [CALM], 102443136 [CALM]).
CALML4 group activates ADCY2 group (ADCY2, ADCY3, ADCY4, ADCY5, ADCY6, ADCY8, ADCY9).
ADCY2 group activates 3',5'-Cyclic AMP.
3',5'-Cyclic AMP activates RAPGEF3/RAPGEF4.
RAPGEF3/RAPGEF4 activates RAP1A/RAP1B.
MRAS inhibits RAPGEF5.
RAPGEF5 activates RAP1A/RAP1B.
GDP binds RAP1A/RAP1B.
DOCK4 activates RAP1A/RAP1B.
RAP1GAP activates RAP1A/RAP1B.
RAP1A/RAP1B activates APBB1IP, ARAP3, the complex of SRC + FARP2, VAV1/VAV3, AFDN, KRIT1, RGS14, RASSF5, PRKD3/PRKD1, BRAF, MAP2K6, PIK3CD group (PIK3CD, PIK3CA, PIK3CB, PIK3R3, PIK3R1, PIK3R2, 102419324 [PIK3R1_2_3], 102441522 [PIK3R1_2_3]) and PLCE1.
RAP1A/RAP1B inhibits ID1 and 102418938 [RALGDS].
102418938 [RALGDS] activates RALA/RALB and RAC1/RAC2.
ID1 inhibits THBS1.
ARAP3 activates RHOA/102430746 [RHOA].
RHOA/102430746 [RHOA] activates 102425233 [ACTB_G1]/102433374 [ACTB_G1].
APBB1IP activates TLN1/TLN2, PFN3 group (PFN3, PFN4, PFN2, PFN1) and ENAH/EVL.
TLN1/TLN2 activates ITGA2B/ITGB3.
ENAH/EVL activates 102425233 [ACTB_G1]/102433374 [ACTB_G1].
PFN3 group activates 102425233 [ACTB_G1]/102433374 [ACTB_G1].
The complex of SRC + FARP2 activates CDC42.
CDC42 activates 102425233 [ACTB_G1]/102433374 [ACTB_G1] and the complex of PRKCI + PARD6A/PARD6G/PARD6B + PARD3.
RASSF5 activates ITGAL/ITGB2/ITGB1.
RGS14 activates ITGAL/ITGB2/ITGB1.
KRIT1 activates CTNNB1.
CTNNB1 activates CDH1.
AFDN activates CTNND1.
AFDN inhibits SIPA1.
SIPA1 activates RAP1A/RAP1B.
CTNND1 activates CDH1.
VAV1/VAV3 activates RAC1/RAC2.
RAC1/RAC2 activates the complex of PRKCI + PARD6A/PARD6G/PARD6B + PARD3.
PIK3CD group activates AKT3/AKT2/102443279 [AKT].
MAP2K6 activates MAPK14/102438914 [P38].
BRAF activates MAP2K1/MAP2K2.
MAP2K1/MAP2K2 activates MAPK1/MAPK3 by phosphorylation.
PRKD3/PRKD1 activates ITGAL/ITGB2/ITGB1.
F2R group (F2R, F2RL3, P2RY1, LPAR1, LPAR2, LPAR3, LPAR4, LPAR5, ADORA2A, ADORA2B) activates GNAS/102433989 [GNAS] and GNAQ.
GNAQ activates PLCB1 group (PLCB1, PLCB2, PLCB3, PLCB4, 102432706 [PLCB]).
PLCB1 group activates Diacylglycerol and Calcium cation.
Calcium cation activates RASGRP2.
RASGRP2 activates RAP1A/RAP1B.
Diacylglycerol activates RASGRP3.
RASGRP3 activates RAP1A/RAP1B.
GNAS/102433989 [GNAS] activates ADCY2 group.
SIPA1L1 activates RAP1A/RAP1B.
SIPA1L2 activates RAP1A/RAP1B.
EGF group (EGF, FGF1, FGF2, FGF16, FGF6, FGF5, FGF4, FGF17, FGF3, FGF22, FGF7, FGF8, FGF20, FGF10, FGF18, FGF9, FGF19, FGF21, FGF23, NGF, INS, IGF1, PDGFA, PDGFB, PDGFD, PDGFC, CSF1, KITLG, VEGFA, VEGFB, PGF, VEGFD, VEGFC, HGF, ANGPT1, ANGPT4, EFNA5, EFNA1, EFNA3, EFNA4, 102439118 [FGF21], 106695515 [ANGPT2], 102435571 [EFNA]) activates EGFR group (EGFR, FGFR1, FGFR4, NGFR, INSR, IGF1R, PDGFRA, PDGFRB, CSF1R, KIT, FLT1, FLT4, KDR, MET, TEK, EPHA2, 102422327 [FLT1]).
EGFR group activates PLCB1 group and CRKL/CRK.
CRKL/CRK activates RAPGEF1.
RAPGEF1 activates RAP1A/RAP1B.
CDH1 activates RAPGEF1.
BCAR1 activates CRKL/CRK.
CTNNB1 activates MAGI1/MAGI3/102420756 [MAGI3].
MAGI1/MAGI3/102420756 [MAGI3] activates RAPGEF2/RAPGEF6.
RAPGEF2/RAPGEF6 activates RAP1A/RAP1B.
LAT activates the complex of LCP2 + FYB1 + SKAP1.
PLCG1 activates Diacylglycerol and Calcium cation.
Diacylglycerol activates PRKCA/PRKCB/102419083 [PRKCG].
PRKCA/PRKCB/102419083 [PRKCG] activates PRKD3/PRKD1.
PRKD3/PRKD1 activates RAP1A/RAP1B.
The complex of LCP2 + SKAP1 activates RAP1A/RAP1B.
GTP binds RAP1A/RAP1B.
KRAS/NRAS/RRAS activates BRAF, RAF1 and PLCE1.
KRAS/NRAS/RRAS binds GTP.
RAF1 activates MAP2K1/MAP2K2.

Genes:
PIK3CD (102422649): LOW QUALITY PROTEIN: phosphatidylinositol 4,5-bisphosphate 3-kinase catalytic subunit delta isoform [K00922; EC 2.7.1.153]
PIK3CA (102433534): phosphatidylinositol 4,5-bisphosphate 3-kinase catalytic subunit alpha isoform isoform X1 [K00922; EC 2.7.1.153]
PIK3CB (102441064): phosphatidylinositol 4,5-bisphosphate 3-kinase catalytic subunit beta isoform isoform X1 [K00922; EC 2.7.1.153]
PLCG1 (102421330): 1-phosphatidylinositol 4,5-bisphosphate phosphodiesterase gamma-1 isoform X1 [K01116; EC 3.1.4.11]
CTNNB1 (102441147): catenin beta-1 isoform X1 [K02105]
102417912: calmodulin-A-like isoform X1 [K02183]
102419493: calmodulin-like protein 3 [K02183]
102419808: calmodulin-like protein 5 [K02183]
CALML4 (102426645): LOW QUALITY PROTEIN: calmodulin-like protein 4 [K02183]
CALM2 (102430787): calmodulin-2 isoform X1 [K02183]
CALM1 (102434863): calmodulin-1 [K02183]
102440407: calmodulin-like [K02183]
102443136: calmodulin-like [K02183]
NGF (102427030): beta-nerve growth factor [K02582]
NGFR (102420805): LOW QUALITY PROTEIN: tumor necrosis factor receptor superfamily member 16 [K02583]
102419324: LOW QUALITY PROTEIN: phosphatidylinositol 3-kinase regulatory subunit beta-like [K02649]
PIK3R3 (102426106): phosphatidylinositol 3-kinase regulatory subunit gamma [K02649]
PIK3R1 (102427890): phosphatidylinositol 3-kinase regulatory subunit alpha isoform X2 [K02649]
PIK3R2 (102429230): phosphatidylinositol 3-kinase regulatory subunit beta [K02649]
102441522: LOW QUALITY PROTEIN: phosphatidylinositol 3-kinase regulatory subunit beta-like [K02649]
PRKCA (102438932): protein kinase C alpha type isoform X2 [K02677; EC 2.7.11.13]
F2R (102421923): proteinase-activated receptor 1 [K03914]
DRD2 (102432445): D(2) dopamine receptor isoform X1 [K04145]
F2RL3 (102427056): LOW QUALITY PROTEIN: proteinase-activated receptor 4 [K04236]
PARD3 (102440360): partitioning defective 3 homolog isoform X20 [K04237]
ADORA2A (102436564): adenosine receptor A2a [K04266]
ADORA2B (102439466): adenosine receptor A2b [K04267]
P2RY1 (102441731): P2Y purinoceptor 1 [K04270]
LPAR4 (102443146): lysophosphatidic acid receptor 4 [K04275]
CNR1 (102432333): cannabinoid receptor 1 [K04277]
LPAR1 (102418229): LOW QUALITY PROTEIN: lysophosphatidic acid receptor 1 [K04289]
LPAR2 (102420275): lysophosphatidic acid receptor 2 [K04291]
LPAR3 (102417048): lysophosphatidic acid receptor 3 isoform X1 [K04294]
RAPGEF4 (102423839): rap guanine nucleotide exchange factor 4 [K04351]
RAP1A (102418362): ras-related protein Rap-1A [K04353]
EGF (102424256): pro-epidermal growth factor [K04357]
FGF16 (102420818): fibroblast growth factor 16 [K04358]
FGF6 (102421786): fibroblast growth factor 6 [K04358]
FGF5 (102422136): fibroblast growth factor 5 isoform X1 [K04358]
FGF4 (102426314): fibroblast growth factor 4 [K04358]
FGF17 (102426451): fibroblast growth factor 17 isoform X1 [K04358]
FGF3 (102426634): fibroblast growth factor 3 [K04358]
FGF22 (102428528): fibroblast growth factor 22 isoform X1 [K04358]
FGF7 (102428863): fibroblast growth factor 7 [K04358]
FGF8 (102429928): LOW QUALITY PROTEIN: fibroblast growth factor 8 [K04358]
FGF20 (102432454): fibroblast growth factor 20 [K04358]
FGF10 (102438838): fibroblast growth factor 10 [K04358]
FGF18 (102440432): fibroblast growth factor 18 [K04358]
FGF9 (102442835): fibroblast growth factor 9 [K04358]
PDGFA (102422469): platelet-derived growth factor subunit A [K04359]
EGFR (102435209): epidermal growth factor receptor [K04361; EC 2.7.10.1]
FGFR1 (102423450): fibroblast growth factor receptor 1 isoform X1 [K04362; EC 2.7.10.1]
PDGFRA (102417415): platelet-derived growth factor receptor alpha isoform X2 [K04363; EC 2.7.10.1]
BRAF (102435241): LOW QUALITY PROTEIN: serine/threonine-protein kinase B-raf [K04365; EC 2.7.11.1]
RAF1 (102434453): RAF proto-oncogene serine/threonine-protein kinase isoform X1 [K04366; EC 2.7.11.1]
MAP2K1 (102417411): dual specificity mitogen-activated protein kinase kinase 1 isoform X2 [K04368; EC 2.7.12.2]
MAP2K2 (102423748): dual specificity mitogen-activated protein kinase kinase 2 [K04369; EC 2.7.12.2]
MAPK1 (102417755): mitogen-activated protein kinase 1 [K04371; EC 2.7.11.24]
MAPK3 (102422236): mitogen-activated protein kinase 3 [K04371; EC 2.7.11.24]
RAC1 (102435667): ras-related C3 botulinum toxin substrate 1 isoform X1 [K04392]
CDC42 (102439024): cell division control protein 42 homolog isoform X1 [K04393]
MAP2K6 (102426303): dual specificity mitogen-activated protein kinase kinase 6 isoform X2 [K04433; EC 2.7.12.2]
CRKL (102420269): crk-like protein isoform X1 [K04438]
CRK (102440736): adapter molecule crk isoform X1 [K04438]
MAPK14 (102437934): mitogen-activated protein kinase 14 isoform X1 [K04441; EC 2.7.11.24]
102438914: mitogen-activated protein kinase 12 [K04441; EC 2.7.11.24]
AKT3 (102439923): RAC-gamma serine/threonine-protein kinase isoform X1 [K04456; EC 2.7.11.1]
AKT2 (102443221): RAC-beta serine/threonine-protein kinase [K04456; EC 2.7.11.1]
102443279: leukocyte immunoglobulin-like receptor subfamily A member 6 [K04456; EC 2.7.11.1]
RHOA (102422264): transforming protein RhoA [K04513]
102430746: transforming protein RhoA-like isoform X1 [K04513]
INS (102430737): insulin [K04526]
INSR (102437355): LOW QUALITY PROTEIN: insulin receptor [K04527; EC 2.7.10.1]
102438598: guanine nucleotide-binding protein G(o) subunit alpha-like [K04534]
GNAI2 (102427230): guanine nucleotide-binding protein G(i) subunit alpha-2 [K04630]
102429580: guanine nucleotide-binding protein G(i) subunit alpha-1 [K04630]
GNAI3 (102431273): guanine nucleotide-binding protein G(k) subunit alpha [K04630]
GNAS (102428502): guanine nucleotide-binding protein G(s) subunit alpha isoforms short isoform X11 [K04632]
102433989: neuroendocrine secretory protein 55-like [K04632]
GNAQ (102424688): guanine nucleotide-binding protein G(q) subunit alpha [K04634]
ID1 (102442045): DNA-binding protein inhibitor ID1 [K04680]
IGF1R (102430595): LOW QUALITY PROTEIN: insulin-like growth factor 1 receptor [K05087; EC 2.7.10.1]
PDGFRB (102441579): platelet-derived growth factor receptor beta [K05089; EC 2.7.10.1]
CSF1R (102442629): macrophage colony-stimulating factor 1 receptor isoform X1 [K05090; EC 2.7.10.1]
KIT (102442787): mast/stem cell growth factor receptor Kit isoform X2 [K05091; EC 2.7.10.1]
FGFR4 (102419131): LOW QUALITY PROTEIN: fibroblast growth factor receptor 4 [K05095; EC 2.7.10.1]
FLT1 (102417951): vascular endothelial growth factor receptor 1 isoform X1 [K05096; EC 2.7.10.1]
102422327: vascular endothelial growth factor receptor kdr-like [K05096; EC 2.7.10.1]
FLT4 (102430005): vascular endothelial growth factor receptor 3 [K05097; EC 2.7.10.1]
KDR (102442473): vascular endothelial growth factor receptor 2 isoform X3 [K05098; EC 2.7.10.1]
MET (102441042): hepatocyte growth factor receptor isoform X1 [K05099; EC 2.7.10.1]
EPHA2 (102437052): ephrin type-A receptor 2 [K05103; EC 2.7.10.1]
TEK (102429943): angiopoietin-1 receptor [K05121; EC 2.7.10.1]
GRIN2A (102436175): glutamate receptor ionotropic, NMDA 2A isoform X1 [K05209]
GRIN2B (102433108): glutamate receptor ionotropic, NMDA 2B [K05210]
VEGFA (102426433): vascular endothelial growth factor A isoform X1 [K05448]
VEGFD (102421161): vascular endothelial growth factor D [K05449]
VEGFC (102438038): vascular endothelial growth factor C [K05449]
PDGFD (102418575): platelet-derived growth factor D [K05450]
PDGFC (102442814): platelet-derived growth factor C isoform X1 [K05450]
CSF1 (102429105): macrophage colony-stimulating factor 1 [K05453]
IGF1 (102424041): insulin-like growth factor I isoform X1 [K05459]
HGF (102441297): hepatocyte growth factor isoform X1 [K05460]
KITLG (102416825): kit ligand isoform X6 [K05461]
EFNA5 (102418395): ephrin-A5 isoform X1 [K05462]
EFNA1 (102428621): ephrin-A1 [K05462]
102435571: ephrin-A [K05462]
EFNA3 (102436484): LOW QUALITY PROTEIN: ephrin-A3 [K05462]
EFNA4 (102436800): ephrin-A4 [K05462]
ANGPT1 (102434406): angiopoietin-1 isoform X1 [K05465]
106695515: angiopoietin 2 [K05466]
ANGPT4 (102439232): angiopoietin-4 [K05467]
MAGI1 (102422076): membrane-associated guanylate kinase, WW and PDZ domain-containing protein 1 isoform X1 [K05631]
CDH1 (102430843): cadherin-1 isoform X2 [K05689]
CTNND1 (102420147): catenin delta-1 isoform X5 [K05690]
102425233: actin, cytoplasmic 2 [K05692]
102433374: actin, cytoplasmic 1-like [K05692]
AFDN (102439095): LOW QUALITY PROTEIN: afadin [K05702]
SRC (102430207): proto-oncogene tyrosine-protein kinase Src isoform X1 [K05704; EC 2.7.10.2]
ITGAL (102436734): integrin alpha-L isoform X2 [K05718]
ITGB1 (102438984): integrin beta-1 isoform X1 [K05719]
BCAR1 (102431239): breast cancer anti-estrogen resistance protein 1 isoform X2 [K05726]
VAV1 (102417802): proto-oncogene vav [K05730]
VAV3 (102441944): guanine nucleotide exchange factor VAV3 isoform X1 [K05730]
ENAH (102423665): protein enabled homolog [K05746]
PFN3 (102422517): profilin-3 [K05759]
PFN4 (102424873): profilin-4 [K05759]
PFN2 (102426164): profilin-2 [K05759]
PFN1 (102442414): profilin-1 [K05759]
PLCB1 (102429686): 1-phosphatidylinositol 4,5-bisphosphate phosphodiesterase beta-1 [K05858; EC 3.1.4.11]
PLCB2 (102432440): LOW QUALITY PROTEIN: 1-phosphatidylinositol 4,5-bisphosphate phosphodiesterase beta-2 [K05858; EC 3.1.4.11]
102432706: 1-phosphatidylinositol 4,5-bisphosphate phosphodiesterase beta-1 [K05858; EC 3.1.4.11]
PLCB3 (102438291): 1-phosphatidylinositol 4,5-bisphosphate phosphodiesterase beta-3 [K05858; EC 3.1.4.11]
PLCB4 (102441813): 1-phosphatidylinositol 4,5-bisphosphate phosphodiesterase beta-4 isoform X2 [K05858; EC 3.1.4.11]
PLCE1 (102427329): 1-phosphatidylinositol 4,5-bisphosphate phosphodiesterase epsilon-1 [K05860; EC 3.1.4.11]
PRKCI (102431883): protein kinase C iota type isoform X1 [K06069; EC 2.7.11.13]
PRKD3 (102425496): serine/threonine-protein kinase D3 isoform X2 [K06070; EC 2.7.11.13]
PRKD1 (102436429): LOW QUALITY PROTEIN: serine/threonine-protein kinase D1 [K06070; EC 2.7.11.13]
FARP2 (102420290): FERM, ARHGEF and pleckstrin domain-containing protein 2 isoform X1 [K06082]
PARD6A (102418388): LOW QUALITY PROTEIN: partitioning defective 6 homolog alpha [K06093]
PARD6G (102422305): partitioning defective 6 homolog gamma isoform X1 [K06093]
PARD6B (102426835): partitioning defective 6 homolog beta [K06093]
MAGI3 (102417194): membrane-associated guanylate kinase-related [K06112]
102420756: membrane-associated guanylate kinase-related [K06112]
TLN1 (102432158): talin-1 [K06271]
TLN2 (102442065): talin-2 [K06271]
RAPGEF1 (102417583): rap guanine nucleotide exchange factor 1 isoform X1 [K06277]
ITGB2 (102425275): integrin beta-2 [K06464]
ITGA2B (102420344): LOW QUALITY PROTEIN: integrin alpha-IIb [K06476]
ITGB3 (102421777): integrin beta-3 [K06493]
LCP2 (102439580): lymphocyte cytosolic protein 2 isoform X1 [K07361]
LAT (102438171): LOW QUALITY PROTEIN: linker for activation of T-cells family member 1 [K07362]
KRAS (102431999): GTPase KRas isoform X1 [K07827]
NRAS (102430744): GTPase NRas [K07828]
RRAS (102423374): ras-related protein R-Ras [K07829]
MRAS (102430727): ras-related protein M-Ras isoform X1 [K07831]
RALA (102432493): ras-related protein Ral-A [K07834]
RALB (102417752): ras-related protein Ral-B isoform X1 [K07835]
RAP1B (102441232): ras-related protein Rap-1b [K07836]
RAC2 (102418852): ras-related C3 botulinum toxin substrate 2 [K07860]
SIPA1 (102423931): signal-induced proliferation-associated gene 1 [K08013]
RAPGEF3 (102423490): Rap guanine nucleotide exchange factor 3 [K08014]
RASSF5 (102442160): ras association domain-containing protein 5 [K08015]
RAPGEF2 (102436397): rap guanine nucleotide exchange factor 2 isoform X1 [K08018]
RAPGEF5 (102432406): rap guanine nucleotide exchange factor 5 isoform X2 [K08019]
RAPGEF6 (102425590): Rap guanine nucleotide exchange factor 6 [K08020]
ADCY2 (102430354): adenylate cyclase type 2 isoform X2 [K08042; EC 4.6.1.1]
ADCY3 (102442682): adenylate cyclase type 3 [K08043; EC 4.6.1.1]
ADCY4 (102417969): adenylate cyclase type 4 isoform X1 [K08044; EC 4.6.1.1]
ADCY5 (102425254): LOW QUALITY PROTEIN: adenylate cyclase type 5 [K08045; EC 4.6.1.1]
ADCY6 (102433159): LOW QUALITY PROTEIN: adenylate cyclase type 6 [K08046; EC 4.6.1.1]
ADCY8 (102423495): adenylate cyclase type 8 isoform X1 [K08048; EC 4.6.1.1]
ADCY9 (102422477): adenylate cyclase type 9 isoform X1 [K08049; EC 4.6.1.1]
LPAR5 (102423544): lysophosphatidic acid receptor 5 [K08390]
102418938: ral guanine nucleotide dissociation stimulator [K08732]
RASGRP2 (102427498): LOW QUALITY PROTEIN: RAS guanyl-releasing protein 2 [K12361]
RASGRP3 (102420246): ras guanyl-releasing protein 3 [K12362]
ARAP3 (102436129): LOW QUALITY PROTEIN: arf-GAP with Rho-GAP domain, ANK repeat and PH domain-containing protein 3 [K12490]
THBS1 (102441094): thrombospondin-1 [K16857]
VEGFB (102438597): vascular endothelial growth factor B isoform X1 [K16858]
PGF (102421300): placenta growth factor isoform X1 [K16859]
PDGFB (102426780): platelet-derived growth factor subunit B isoform X1 [K17386]
DOCK4 (102428855): LOW QUALITY PROTEIN: dedicator of cytokinesis protein 4 [K17697]
FYB1 (102434394): FYN binding protein [K17698]
SKAP1 (102417316): src kinase associated phosphoprotein 1 [K17699]
RAP1GAP (102436472): RAP1 GTPase activating protein 1 [K17700]
SIPA1L1 (102428406): signal-induced proliferation-associated 1 like protein 1 [K17701]
SIPA1L2 (102425839): signal-induced proliferation-associated 1 like protein 2 [K17702]
SIPA1L3 (102435449): signal-induced proliferation-associated 1 like protein 3 [K17703]
APBB1IP (102417122): amyloid beta A4 precursor protein-binding family B member 1-interacting protein [K17704]
KRIT1 (102427594): krev interaction trapped protein 1 isoform X1 [K17705]
RGS14 (102423023): regulator of G-protein signaling 14 [K17706]
FGF1 (102431344): fibroblast growth factor 1 [K18496]
FGF2 (111825710): fibroblast growth factor 2 [K18497]
PRKCB (102428240): protein kinase C beta type [K19662; EC 2.7.11.13]
102419083: protein kinase C gamma type-like [K19663; EC 2.7.11.13]
FGF23 (102432233): LOW QUALITY PROTEIN: fibroblast growth factor 23 [K22428]
FGF21 (102432520): fibroblast growth factor 21 [K22429]
102439118: fibroblast growth factor 21 [K22429]
FGF19 (102426004): fibroblast growth factor 19 [K22603]
EVL (102441784): Ena/VASP-like protein [K23487]
